A KEGG organism pathway
Organism: Rahnella aquatilis CIP 78.65 = ATCC 33071 (Prokaryotes > Bacteria > Enterobacteria > Rahnella)
Genes are placed on KEGG's reference pathway by orthology. The organism may not use every step.

Reactions:
Benzoyl phosphate => Benzoate. Benzoyl phosphate + H2O <=> Benzoate + Orthophosphate (R01421, EC 3.6.1.7). Catalysed by acylphosphatase: Rahaq2_1619.
(S)-4-Hydroxymandelate => 4-Hydroxyphenylglyoxylate. (S)-4-Hydroxymandelate + Acceptor <=> 4-Hydroxyphenylglyoxylate + Reduced acceptor (R04160, EC 1.1.99.31). Catalysed by (S)-mandelate dehydrogenase: Rahaq2_2270.
(S)-Mandelate => alpha-Oxo-benzeneacetic acid. (S)-Mandelate + FMN <=> alpha-Oxo-benzeneacetic acid + Reduced FMN (R07664, EC 1.1.99.31). Catalysed by (S)-mandelate dehydrogenase: Rahaq2_2270.
Phenol => 4-Hydroxybenzoate. 4-Hydroxybenzoate <=> Phenol + CO2 (R01238, EC 4.1.1.61). Catalysed by flavin prenyltransferase: Rahaq2_1309.

This pathway is Aminobenzoate degradation - Rahnella aquatilis CIP 78.65 = ATCC 33071.
KEGG pathway raq00627
Class: Metabolism > Xenobiotics biodegradation and metabolism
